L-isoleucine biosynthesis in Thermoflexibacter ruber

Class: Amino-acid biosynthesis. Proteins placed by automatic annotation (unreviewed entries).

Sub-pathway: 2-oxobutanoate from L-threonine
Step 1 of 1: threonine ammonia-lyase (EC 4.3.1.19). Genes: ilvA (SAMN04488541_100971, A0A1I2E947)
  L-threonine = 2-oxobutanoate + NH4(+) [RHEA:22108]

Sub-pathway: L-isoleucine from 2-oxobutanoate
Step 1 of 4: acetolactate synthase (EC 2.2.1.6). Genes: SAMN04488541_100696 (A0A1I2D731), SAMN04488541_100693 (A0A1I2D853)
  2 pyruvate + H(+) = (2S)-2-acetolactate + CO2 [RHEA:25249]
Step 3 of 4: dihydroxy-acid dehydratase (EC 4.2.1.9). Genes: ilvD (SAMN04488541_1007121, A0A1I2DQ02)
  (2R,3R)-2,3-dihydroxy-3-methylpentanoate = (S)-3-methyl-2-oxopentanoate + H2O [RHEA:27694]
  (2R)-2,3-dihydroxy-3-methylbutanoate = 3-methyl-2-oxobutanoate + H2O [RHEA:24809]
Step 4 of 4: branched-chain-amino-acid transaminase (EC 2.6.1.42). Genes: SAMN04488541_1004129 (A0A1I2C9S6)
  L-leucine + 2-oxoglutarate = 4-methyl-2-oxopentanoate + L-glutamate [RHEA:18321]
  L-isoleucine + 2-oxoglutarate = (S)-3-methyl-2-oxopentanoate + L-glutamate [RHEA:24801]
  L-valine + 2-oxoglutarate = 3-methyl-2-oxobutanoate + L-glutamate [RHEA:24813]

Not placed at a step:
Other members. Genes: SAMN04488541_1002155 (A0A1I2B798)
